Folate transport and metabolism - Thalassomonas viridans
KEGG pathway tvd04981
Organism: Thalassomonas viridans (Prokaryotes > Bacteria > other Gammaproteobacteria > Thalassomonas)
The steps and any description are KEGG's general ones. This genome's genes are matched to them by orthology.
Class: Organismal Systems > Digestive system

[Genes]
  SG34_021500: 5-formyltetrahydrofolate cyclo-ligase [K01934; EC 6.3.3.2]
  folA (SG34_026950): type 3 dihydrofolate reductase [K00287; EC 1.5.1.3]
  SG34_005960: serine hydroxymethyltransferase [K00600; EC 2.1.2.1]
  SG34_022495: thymidylate synthase [K00560; EC 2.1.1.45]
  metH (SG34_005640): methionine synthase [K00548; EC 2.1.1.13]
